One subsystem of 110505.10 (emmamglass/ProbioticsAndWomensHealth), a genome-scale metabolic model of Mycobacterium heckeshornense: 10 reactions and 10 genes.
The model file names no subsystems; reactions are grouped by the subsystem or pathway that their identifiers have in BiGG, VMH, KEGG or MetaCyc, so a group may be only a fragment of its pathway.
Gene identifiers with a prefix, such as teh:GKE56_03810, appear to be sequence matches in KEGG and can belong to other species.

- H2O + Chloroacetic acid ⇌ Cl- + Glycolate + H+ in the cytosol. Chloroacetic acid halidohydrolase (EC 3.8.1.2, 3.8.1.3), encoded by teh:GKE56_03810 or mff:MFFC18_14860.
- 2,4,5-Trichloro-2,5-cyclohexadiene-1-ol + H2O ⇌ 2,5-Dichloro-2,5-cyclohexadiene-1,4-diol + H+ + Cl- in the cytosol. LINB2-RXN (EC 3.8.1.5), encoded by ome:OLMES_3894 or mxe:MYXE_25740 or mxe:MYXE_03100.
- 1,3,4,6-Tetrachloro-1,4-cyclohexadiene + H2O ⇌ H+ + Cl- + 2,4,5-Trichloro-2,5-cyclohexadiene-1-ol in the cytosol. 1,3,4,6-Tetrachloro-1,4-cyclohexadiene chlorohydrolase (EC 3.8.1.5), encoded by ome:OLMES_3894 or mxe:MYXE_25740 or mxe:MYXE_03100.
- beta-BHC + H2O ⇌ beta-2,3,4,5,6-Pentachlorocyclohexanol + H+ + Cl- in the cytosol. beta-hexachlorocyclohexane halidohydrolase (EC 3.8.1.5), encoded by ome:OLMES_3894 or mxe:MYXE_25740 or mxe:MYXE_03100.
- H2O + beta-2,3,4,5,6-Pentachlorocyclohexanol ⇌ beta-2,3,5,6-Tetrachloro-1,4-cyclohexanediol + H+ + Cl- in the cytosol. beta-2,3,4,5,6-Pentachlorocyclohexanol halidohydrolase (EC 3.8.1.5), encoded by ome:OLMES_3894 or mxe:MYXE_25740 or mxe:MYXE_03100.
- trans-4-Carboxymethylenebut-2-en-4-olide + H2O ⇌ Maleylacetate + H+ in the cytosol. 4-carboxymethylenebut-2-en-4-olide lactonohydrolase (EC 3.1.1.45), encoded by mxe:MYXE_31850 or mxe:MYXE_23580 or calo:Cal7507_1870 or tpx:Turpa_0281 or dpg:DESPIGER_0862.
- 4-Carboxymethylenebut-2-en-4-olide + H2O ⇌ H+ + Maleylacetate in the cytosol. 4-Carboxymethylenebut-2-en-4-olide lactonohydrolase (EC 3.1.1.45), encoded by mxe:MYXE_31850 or mxe:MYXE_23580 or calo:Cal7507_1870 or tpx:Turpa_0281 or dpg:DESPIGER_0862.
- 2,5-Dichloro-carboxymethylenebut-2-en-4-olide + H2O → 2,5-Dichloro-4-oxohex-2-enedioate + H+ in the cytosol. 4-carboxymethylenebut-2-en-4-olide lactonohydrolase (EC 3.1.1.45), encoded by mxe:MYXE_31850 or mxe:MYXE_23580 or calo:Cal7507_1870 or tpx:Turpa_0281 or dpg:DESPIGER_0862.
- 2,3,5-Trichlorodienelactone + H2O → 2,3,5-Trichloromaleylacetate + H+ in the cytosol. 2,3,5-trichlorodienelactone lactonohydrolase (EC 3.1.1.45), encoded by mxe:MYXE_31850 or mxe:MYXE_23580 or calo:Cal7507_1870 or tpx:Turpa_0281 or dpg:DESPIGER_0862.
- Protoanemonin + H2O ⇌ cis-Acetylacrylate + H+ in the cytosol. Protoanemonin lactonohydrolase (EC 3.1.1.45), encoded by mxe:MYXE_31850 or mxe:MYXE_23580 or calo:Cal7507_1870 or tpx:Turpa_0281 or dpg:DESPIGER_0862.

Genes: teh:GKE56_03810, mff:MFFC18_14860, ome:OLMES_3894, mxe:MYXE_25740, mxe:MYXE_03100, mxe:MYXE_31850, mxe:MYXE_23580, calo:Cal7507_1870, tpx:Turpa_0281, dpg:DESPIGER_0862

Subsystem: Chlorocyclohexane and chlorobenzene degradation